Organism: Arabidopsis thaliana
Source: PlantRegMap
Method: promoter scan with the factor's binding motif, no further support

Genes with the motif in their promoter (554):
CSLD3, AT4G20930, AT1G61770, PAP13, TCP16, emb1513, AT5G15480, AT5G04060, PRA1.G1, AT1G70750, FBA4, AT5G26300, AT1G07830, AP19, AT3G50674, UBQ1, HAP6, AT1G77540, AT1G24310, AT3G07185, AT3G50250, AT5G04610, ORG4, AT3G08990, AT3G09760,
FRI, AT2G30220, SEC, JOSL, AT2G30100, AT1G16870, AT1G02710, AT1G74140, RER1, AT2G27260, AT2G32295, RAN3, KAO2, AT2G37730, AT1G26470, SLO1, AT4G18465, ACX4, AT1G49360, CRY2, AT2G44198, AT4G22410, AT3G56300, PAB4, NDT1,
AT1G07025, AT2G18770, AT5G45360, AT5G37410, AT5G29050, AT4G36790, PSK2, FdC2, AT5G41612, smB, AT3G18530, GR-RBP2, DSPTP1, AT3G01630, AT5G65560, AT2G35738, HEN2, AT1G35617, AT5G06865, 3BETAHSD/D1, AT5G18220, AT5G01910, RPL18AA, RS31, SUVH4,
AT5G66150, AT1G67360, AT3G26782, AT1G49330, GER2, AT4G13445, AT1G48580, AT3G20430, AT3G21660, CPSF73-II, AT4G00905, AT5G49334, AT5G56260, NTMC2T5.1, AT5G16420, AT5G19050, AT5G19480, AT1G67850, AT2G07820, AT1G66640, AT5G27400, AT3G56470, AT1G64610, EMB3111, UDG4,
AT4G03135, VIM4, AT5G61490, FRA3, AT1G26300, AT2G42270, AT1G75340, AT5G56900, HTR11, HAC4, AT3G61825, AT4G14145, AT2G22110, XW6, AT3G59490, AT1G55590, AT1G49380, AT3G62200, AT2G05755, CIPK26, EXO84B, PDIL5-1, TIM44-1, UMAMIT1, AT2G02061,
DEL2, ATJ6, ATK4, STN8, CXE13, AT3G28320, AT2G23390, AGL6, RCY1, ATE1, AT5G55580, AT2G41650, AT1G72510, ERF10, AT5G58005, AT1G33780, AT5G47290, ET2, AT1G05562, AT1G19290, AT4G29890, AT1G59865, AT5G22340, AT1G54120, AT1G78400,
AT1G28030, TTN5, GRF1, AT3G59160, BIL4, AT1G58684, AT1G23100, AT3G01319, ACX6, AT4G03020, AT1G54620, AT2G16660, CYP59, PYL7, MBD9, AT1G66290, AT1G72620, AT1G68238, AT2G29510, AT4G15955, AT1G55880, AT5G07900, AT5G16340, CYP86A4, AT3G18230,
SDR5, RLP27, AT2G27480, MEE18, AT3G19002, AT2G43280, AT5G06165, AT4G38550, ACR11, AT4G33540, AT5G38990, AT5G21020, AT2G18610, AT1G25240, AT5G47160, AT4G01935, KUP5, AT2G32130, AT2G14288, AT2G02550, HPL1, AT3G26115, AT4G08460, AT1G64583, AT5G50220,
SCA3, AT3G09980, AT5G42090, AT2G19940, AT2G44820, AT5G35066, AT1G33612, AT4G14520, PP2-B11, AT2G22400, AT1G34418, AT4G13615, GEM, AT4G29400, AT4G36660, AT1G27090, AT5G02520, AT2G14460, ETC2, AT2G21430, AT1G71528, AT5G02220, AT2G33360, AT5G28740, AT3G62050,
AT4G38545, AT4G02725, AT1G19430, AT1G51370, XXT4, AT3G13440, RFC1, AT1G79640, AT3G44190, AT5G28750, AT1G27880, AT5G05985, AT3G60200, AT3G12965, AT5G43020, AT5G06590, FHA2, QWRF9, AT3G05570, AT5G53270, AT3G18150, AT5G27410, AT5G41350, AT1G17520, AT3G05550,
CYP77A5P, TPLATE, AT2G39415, AT2G23348, AT2G26810, AT1G50270, AT3G42780, AT5G41960, AT4G04078, AT1G06900, AT4G18460, AT2G41250, AT3G18330, AT1G33360, CYP72A7, AT3G02300, PUB12, AT2G25480, AT1G17450, QWRF6, AT5G07890, UNG, AT5G49640, AT1G64530, CER9,
EMB2816, TRFL7, AT4G05136, MES15, AT3G12320, AT5G27370, AT2G40420, AT1G14460, MCM8, AT4G20220, AT1G18830, AT3G41761, AT5G52220, AT3G43340, CYP702A8, AT1G20460, AT2G05220, AT4G10845, AT5G40520, EMP1, AT1G34300, GSTZ1, MEF8, AT3G60440, AT2G44578,
AT1G16840, TOP3A, AT4G17910, AT4G08351, AT5G12280, VIM2, AT1G45165, SBI1, CPK15, AT3G01620, GTE7, ATMG01300, AT1G65032, TRB3, AT2G16019, AT3G56460, AT1G48170, AT1G33350, AT2G36220, AT1G18680, AT2G45260, EIP9, E2F1, Lhca5, AT1G49830,
AT2G13440, AT3G11745, AT3G16565, IRX1, AT3G55590, MEE48, LSF1, AT3G10180, AT4G31180, AT1G67480, PI4K GAMMA 1, VIM1, AT1G31240, AT1G09110, AT3G42148, AT2G25800, AT5G65615, SD3, AT1G69030, CRT1, SPT1, CHLI1, AT1G02330, AT2G26135, AT3G18300,
ELF4-L4, AT3G62780, SPIK, AT2G16340, AT3G23020, AT4G26460, NF-YB11, AT3G43170, AT5G02700, AT1G05205, AT3G01513, TED7, AT5G04050, AT1G26558, AT1G65550, AT3G09960, AT5G13950, AT3G25430, NUDT21, RPT5B, ATHXK4, AT1G10110, SYN1, AT5G41420, LPA66,
ATPUP13, AT1G55365, CINV1, AT1G45332, AT3G49890, EULS3, AT1G15890, PDE320, AT1G51840, AT4G34090, AT2G06500, AT1G62270, AT2G11778, AT4G03130, ORP2B, AT1G52905, AT3G49990, AT5G26110, BLH8, DPMS3, AT1G12100, AT5G42010, AT4G14100, AT3G43583, HR2,
AT5G45573, AKR4C11, CYP94B2, AT5G24970, AtLEA4-1, AT1G66790, AT2G04940, CBL2, SNL1, FLN1, XPB2, FCLY, AT2G17030, BOA, AT3G19520, HAP2, AT2G06002, AT3G06990, CLS, AT5G38520, AT3G62710, AT5G12270, AT3G04890, ABCG8, AT2G16020,
AT4G16710, AT3G29644, AT1G72130, AT1G80580, AT4G17486, AT3G26010, AT1G58983, AT3G56570, AT3G59640, AT5G25400, AT5G40530, AT2G24350, AT3G54100, AT3G12955, RAD5, AT2G33051, AT1G47980, AT1G71070, AT3G61260, AT2G05752, SEF, TAF12, CPB, AT3G54085, AT4G00990,
AT1G08845, emb2411, AT1G43580, GAUT12, AT1G80130, AT5G03550, AT4G31170, AT4G29690, AT5G48530, AT2G25964, AT4G03298, AT3G28900, AT5G46990, IQD6, AT2G36485, AT5G16375, NDF5, AT1G51580, BUG22, AT1G66320, AT2G17020, AT1G10652, AT3G15780, TBL8, AT5G16980,
NADP-ME3, AT2G38830, AT2G17723, GATL2, AAE5, AT3G61870, AT3G20180, AT1G30590, AT3G23605, AT2G10550, AT3G19630, AT5G46630, PWP2, AT5G09655, EMB3147, AT1G07820, AT5G04047, EMB2421, U1A, AT5G55840, ACA8, AT1G66300, RFI2, VTI13, CLE16,
CYP712A2, AT2G46308, HDA08, ACP5, AT1G03810, AT4G18490, AT5G37870, ADC2, AT1G67365, AT5G10420, FOLT1, AT2G12190, AT4G00030, AT1G76230, AT2G36930, CCS, FER, AT5G33300, FUS5, AIRP1, AT1G59722, AT3G07215, AT5G63490, AT4G37530, SEC15B,
AT3G54160, AT5G26840, LPLAT2, AT4G19270, AT1G79010, AT3G28410, AT1G73710, CHX19, AT1G07280, AT5G44940, AT2G35736, SUC2, RIN1, AT2G20400, AT1G03070, AT5G53592, AT4G32285, CYP89A6, AT5G27390, AT3G18260, ICME-LIKE1, AT5G19920, AT2G22821, AT3G45880, AT1G47497,
AT5G56910, MIR158b, AT4G29390, AT4G20210

Regulon: LBD2 targets
Transcription factor gene: AT1G06280
Family: LBD
Product: LOB domain-containing protein 2
